One subsystem of KBase model GCF_000230735.2, a genome-scale metabolic model of Natrinema pellirubrum DSM 15624: 19 reactions and 21 genes.
The model file names no subsystems; reactions are grouped by the subsystem or pathway that their identifiers have in BiGG, VMH, KEGG or MetaCyc, so a group may be only a fragment of its pathway.

1. (S)-3-Hydroxyhexadecanoyl-CoA:NAD+ oxidoreductase, EC 1.1.1.211, 1.1.1.35
   NAD + (S)-3-Hydroxyhexadecanoyl-CoA ⇌ NADH + H+ + 3-Oxopalmitoyl-CoA  (cytosol)
   Genes: NATPE_RS08995 and NATPE_RS16695 and NATPE_RS12365 and NATPE_RS13480 and NATPE_RS04485
   KEGG R04737

2. myristoyl-CoA:acetylCoA C-myristoyltransferase, EC 2.3.1.155, 2.3.1.16
   Acetyl-CoA + Myristoyl-CoA ⇌ CoA + 3-Oxopalmitoyl-CoA  (cytosol)
   Genes: NATPE_RS13865 and NATPE_RS09000 and NATPE_RS16675 and NATPE_RS17010 and NATPE_RS11870 and NATPE_RS13400 and NATPE_RS16795
   KEGG R03991

3. Hexanoyl-CoA:acetyl-CoA C-acyltransferase, EC 2.3.1.16
   Acetyl-CoA + Hexanoyl-CoA ⇌ CoA + 3-Oxooctanoyl-CoA  (cytosol)
   Genes: NATPE_RS13865 and NATPE_RS09000 and NATPE_RS16675 and NATPE_RS17010 and NATPE_RS11870 and NATPE_RS13400 and NATPE_RS16795
   KEGG R04747

4. (S)-Hydroxyoctanoyl-CoA:NAD+ oxidoreductase, EC 1.1.1.211, 1.1.1.35
   NAD + (S)-Hydroxyoctanoyl-CoA ⇌ NADH + H+ + 3-Oxooctanoyl-CoA  (cytosol)
   Genes: NATPE_RS08995 and NATPE_RS16695 and NATPE_RS12365 and NATPE_RS13480 and NATPE_RS04485
   KEGG R04745

5. (S)-Hydroxydecanoyl-CoA hydro-lyase, EC 4.2.1.17, 4.2.1.74
   (S)-Hydroxydecanoyl-CoA ⇌ H2O + (2E)-Decenoyl-CoA  (cytosol)
   Genes: NATPE_RS05950 and NATPE_RS11610 and NATPE_RS08975 and NATPE_RS16725 and NATPE_RS11050 and NATPE_RS12290 and NATPE_RS16540
   KEGG R04744

6. (S)-3-Hydroxydodecanoyl-CoA hydro-lyase, EC 4.2.1.17, 4.2.1.74
   (S)-3-Hydroxydodecanoyl-CoA ⇌ H2O + (2E)-Dodecenoyl-CoA  (cytosol)
   Genes: NATPE_RS05950 and NATPE_RS12290 and NATPE_RS08975 and NATPE_RS16725 and NATPE_RS11050 and NATPE_RS11610 and NATPE_RS16540
   KEGG R04170

7. (S)-3-Hydroxytetradecanoyl-CoA:NAD+ oxidoreductase, EC 1.1.1.211, 1.1.1.35
   NAD + (S)-3-Hydroxytetradecanoyl-CoA ⇌ NADH + H+ + 3-Oxotetradecanoyl-CoA  (cytosol)
   Genes: NATPE_RS08995 and NATPE_RS16695 and NATPE_RS12365 and NATPE_RS13480 and NATPE_RS04485
   KEGG R04739

8. Lauroyl-CoA:acetyl-CoA C-acyltransferase, EC 2.3.1.16
   Acetyl-CoA + Lauroyl-CoA ⇌ CoA + 3-Oxotetradecanoyl-CoA  (cytosol)
   Genes: NATPE_RS13865 and NATPE_RS09000 and NATPE_RS16675 and NATPE_RS17010 and NATPE_RS11870 and NATPE_RS13400 and NATPE_RS16795
   KEGG R03858

9. (S)-3-Hydroxyhexadecanoyl-CoA hydro-lyase, EC 4.2.1.17, 4.2.1.74
   (S)-3-Hydroxyhexadecanoyl-CoA ⇌ H2O + (2E)-Hexadecenoyl-CoA  (cytosol)
   Genes: NATPE_RS05950 and NATPE_RS12290 and NATPE_RS08975 and NATPE_RS16725 and NATPE_RS11050 and NATPE_RS11610 and NATPE_RS16540
   KEGG R04738

10. (S)-Hydroxydecanoyl-CoA:NAD+ oxidoreductase, EC 1.1.1.211, 1.1.1.35
   NAD + (S)-Hydroxydecanoyl-CoA ⇌ NADH + H+ + 3-Oxodecanoyl-CoA  (cytosol)
   Genes: NATPE_RS08995 and NATPE_RS16695 and NATPE_RS12365 and NATPE_RS13480 and NATPE_RS04485
   KEGG R04743

11. Octanoyl-CoA:acetyl-CoA C-acyltransferase, EC 2.3.1.16
   Acetyl-CoA + Octanoyl-CoA ⇌ CoA + 3-Oxodecanoyl-CoA  (cytosol)
   Genes: NATPE_RS13865 and NATPE_RS09000 and NATPE_RS16675 and NATPE_RS17010 and NATPE_RS11870 and NATPE_RS13400 and NATPE_RS16795
   KEGG R03778

12. (S)-Hydroxyoctanoyl-CoA hydro-lyase, EC 4.2.1.17, 4.2.1.74
   (S)-Hydroxyoctanoyl-CoA ⇌ H2O + (2E)-Octenoyl-CoA  (cytosol)
   Genes: NATPE_RS05950 and NATPE_RS12290 and NATPE_RS08975 and NATPE_RS16725 and NATPE_RS11050 and NATPE_RS11610 and NATPE_RS16540
   KEGG R04746

13. Decanoyl-CoA:acetyl-CoA C-acyltransferase, EC 2.3.1.16
   Acetyl-CoA + Decanoyl-CoA ⇌ CoA + 3-Oxododecanoyl-CoA  (cytosol)
   Genes: NATPE_RS13865 and NATPE_RS09000 and NATPE_RS16675 and NATPE_RS17010 and NATPE_RS11870 and NATPE_RS13400 and NATPE_RS16795
   KEGG R04742

14. (S)-3-Hydroxydodecanoyl-CoA:NAD+ oxidoreductase, EC 1.1.1.211, 1.1.1.35
   NAD + (S)-3-Hydroxydodecanoyl-CoA ⇌ NADH + H+ + 3-Oxododecanoyl-CoA  (cytosol)
   Genes: NATPE_RS08995 and NATPE_RS16695 and NATPE_RS12365 and NATPE_RS13480 and NATPE_RS04485
   KEGG R04741

15. (S)-Hydroxyhexanoyl-CoA:NAD+ oxidoreductase, EC 1.1.1.211, 1.1.1.35
   NAD + (S)-Hydroxyhexanoyl-CoA ⇌ NADH + H+ + 3-Oxohexanoyl-CoA  (cytosol)
   Genes: NATPE_RS08995 and NATPE_RS16695 and NATPE_RS12365 and NATPE_RS13480 and NATPE_RS04485
   KEGG R04748

16. butanoyl-CoA:acetyl-CoA C-butanoyltransferase, EC 2.3.1.16, 2.3.1.9
   Acetyl-CoA + Butyryl-CoA ⇌ CoA + 3-Oxohexanoyl-CoA  (cytosol)
   Genes: (NATPE_RS13865 and NATPE_RS09000 and NATPE_RS16675 and NATPE_RS17010 and NATPE_RS11870 and NATPE_RS13400 and NATPE_RS16795) or (NATPE_RS13865 and NATPE_RS16675 and NATPE_RS10390 and NATPE_RS17010 and NATPE_RS16875 and NATPE_RS16795)
   KEGG R01177

17. (S)-3-Hydroxytetradecanoyl-CoA hydro-lyase, EC 4.2.1.17, 4.2.1.74
   (S)-3-Hydroxytetradecanoyl-CoA ⇌ H2O + (2E)-Tetradecenoyl-CoA  (cytosol)
   Genes: NATPE_RS05950 and NATPE_RS12290 and NATPE_RS08975 and NATPE_RS16725 and NATPE_RS11050 and NATPE_RS11610 and NATPE_RS16540
   KEGG R04740

18. b-ketoacyl synthetase (palmitate, n-C16:0)
   14 NADPH + Acetyl-CoA + 20 H+ + 7 Malonyl-CoA → 6 H2O + 14 NADP + 8 CoA + 7 CO2 + Palmitate  (cytosol)

19. (S)-Hydroxyhexanoyl-CoA hydro-lyase, EC 4.2.1.-, 4.2.1.17, 4.2.1.74
   (S)-Hydroxyhexanoyl-CoA → H2O + (2E)-Hexenoyl-CoA  (cytosol)
   KEGG R04749

Subsystem: Fatty acid elongation